Organism: Actibacterium lipolyticum. Proteins placed by automatic annotation (unreviewed entries).

Member: L-rhamnose mutarotase (EC 5.1.3.32). Genes: rhaM (COL8621_01770, A0A238KHI4)
  alpha-L-rhamnose = beta-L-rhamnose [RHEA:25584]

Pathway: L-rhamnose metabolism (carbohydrate metabolism) in Actibacterium lipolyticum.
